One subsystem of Lactobacillus kefiri strain Olga (Tjmoutinho/Lactobacillus), a genome-scale metabolic model of Lentilactobacillus kefiri: 7 reactions and 9 genes.
The model file names no subsystems; reactions are grouped by the subsystem or pathway that their identifiers have in BiGG, VMH, KEGG or MetaCyc, so a group may be only a fragment of its pathway.

reaction | equation | compartment | EC | gene rule | PMID
(S)-2-Methyl-3-oxopropanoyl-CoA:pyruvate carboxyltransferase | Pyruvate + D-methylmalonyl-CoA ⇌ Oxaloacetate + Propionyl-CoA | cytosol | 2.1.3.1 | 33962_._4_._peg_._1396 | -
Malonyl-CoA:pyruvate carboxytransferase | Pyruvate + Malonyl-CoA ⇌ Acetyl-CoA + Oxaloacetate | cytosol | 2.1.3.1 | 33962_._4_._peg_._1396 | -
propanoyl-CoA:phosphate propanoyltransferase | Phosphate + Propionyl-CoA ⇌ CoA + Propionyl phosphate | cytosol | 2.3.1.-, 2.3.1.222, 2.3.1.8 | 33962_._4_._peg_._402 | -
ATP:propanoate phosphotransferase | ATP + Propionate ⇌ ADP + Propionyl phosphate | cytosol | 2.7.2.1, 2.7.2.15 | 33962_._4_._peg_._1112 or 33962_._4_._peg_._2562 | -
3-oxopropanoate:NADP+ oxidoreductase (CoA-malonylating) | NADP + CoA + 3-Oxopropanoate ⇌ NADPH + H+ + Malonyl-CoA | cytosol | 1.2.1.-, 1.2.1.18, 1.2.1.75 | 33962_._4_._peg_._1883 | -
Propane-1,3-diol:NAD+ 1-oxidoreductase | NADH + H+ + Propanal ⇌ NAD + Optal | cytosol | 1.1.1.1, 1.1.1.202 | 33962_._4_._peg_._2547 | -
2-Hydroxybutyrate:NAD+ oxidoreductase | NAD + 2-Hydroxybutyrate ⇌ NADH + H+ + 2-Oxobutyrate | cytosol | 1.1.1.27 | 33962_._4_._peg_._1382 or 33962_._4_._peg_._1384 or 33962_._4_._peg_._150 | -

Genes: 33962_._4_._peg_._1396, 33962_._4_._peg_._1883, 33962_._4_._peg_._402, 33962_._4_._peg_._1112, 33962_._4_._peg_._2562, 33962_._4_._peg_._2547, 33962_._4_._peg_._1382, 33962_._4_._peg_._1384, 33962_._4_._peg_._150

Subsystem: Propanoate metabolism